UDP-alpha-D-glucuronate biosynthesis in Ligilactobacillus ceti DSM 22408

Class: Nucleotide-sugar biosynthesis. Proteins placed by automatic annotation (unreviewed entries).

Sub-pathway: UDP-alpha-D-glucuronate from UDP-alpha-D-glucose
Step 1 of 1: UDP-glucose 6-dehydrogenase (EC 1.1.1.22). Genes: IV53_GL000408 (A0A0R2KML5)
  UDP-alpha-D-glucose + 2 NAD(+) + H2O = UDP-alpha-D-glucuronate + 2 NADH + 3 H(+) [RHEA:23596]
